MapMan bin: Solute transport > carrier-mediated transport > DMT superfamily > NST-TPT group > UAfT nucleotide sugar transporter
Species: Arabidopsis thaliana
Database: MapMan bin assignment (Mercator4 X4, Ensembl Plants 39)
Identifier: 24.2.1.1.10
Parent bin: Solute transport > carrier-mediated transport > DMT superfamily > NST-TPT group

Genes assigned to this bin (7):
- AT5G11230 (Nucleotide-sugar transporter family protein)
- AT1G48230 (nodulin MtN21 /EamA-like transporter family protein)
- AT4G32390 (Nucleotide-sugar transporter family protein)
- AT5G25400 (Nucleotide-sugar transporter family protein)
- AT2G25520 (Drug/metabolite transporter superfamily protein)
- AT1G53660 (nodulin MtN21 /EamA-like transporter family protein)
- AT3G17430 (Nucleotide-sugar transporter family protein)
